# Cell cycle organisation > cytokinesis > endoplasmic reticulum (ER) reorganisation > ER-associated protein (Reticulon)

Organism: Petunia axillaris
Source: MapMan bin assignment (PLAZA 5.0)

Genes assigned to this bin (14):
Peaxi162Scf00016g02327, Peaxi162Scf00020g01618, Peaxi162Scf00047g02228, Peaxi162Scf00057g00024, Peaxi162Scf00074g01523, Peaxi162Scf00141g00129, Peaxi162Scf00179g00539, Peaxi162Scf00293g00720, Peaxi162Scf00359g01219, Peaxi162Scf00390g00138, Peaxi162Scf00618g00632, Peaxi162Scf00683g00152, Peaxi162Scf00739g00320, Peaxi162Scf00993g00335

Identifier: 13.4.5.1
Parent bin: Cell cycle organisation > cytokinesis > endoplasmic reticulum (ER) reorganisation
